L-threonine biosynthesis in Cohnella lubricantis

Class: Amino-acid biosynthesis. Proteins placed by automatic annotation (unreviewed entries).

Sub-pathway: L-threonine from L-aspartate
Step 1 of 5: aspartate kinase (EC 2.7.2.4). Genes: H4Q31_03630 (A0A841T517), dapG (H4Q31_20475, A0A841TF57)
  L-aspartate + ATP = 4-phospho-L-aspartate + ADP [RHEA:23776]
Step 3 of 5: homoserine dehydrogenase (EC 1.1.1.3). Genes: H4Q31_09840 (A0A841TBX0)
  L-homoserine + NADP(+) = L-aspartate 4-semialdehyde + NADPH + H(+) [RHEA:15761]
Step 4 of 5: homoserine kinase (EC 2.7.1.39). Genes: thrB (H4Q31_09845, A0A841TF87)
  L-homoserine + ATP = O-phospho-L-homoserine + ADP + H(+) [RHEA:13985]
